# Sulfur relay system - Syngnathus scovelli (Gulf pipefish)
KEGG pathway sscv04122
Organism: Syngnathus scovelli (Gulf pipefish) (Eukaryotes > Animals > Fishes > other Teleostei)
The steps and any description are KEGG's general ones. This genome's genes are matched to them by orthology.
Class: Genetic Information Processing > Folding, sorting and degradation

[Interactions and regulation (reference wiring, genes placed by orthology)]
* Key: -> activation, -| inhibition, => induced expression, =| repressed expression, --- binding, -+- dissociation, ..> indirect effect, -/- lost interaction, ... state change.
* nfs1 -> 125983155 [TST]/125983159 [TST]
* 125983155 [TST]/125983159 [TST] -> mocs3
* ctu1 -> ctu2
* nfs1 -> mocs3
* urm1 -> mocs3
* 125979506 [MOCS2B] --- mocs3

[Genes]
* 125983155: 3-mercaptopyruvate sulfurtransferase-like [K01011; EC 2.8.1.1, 2.8.1.2]
* 125983159: 3-mercaptopyruvate sulfurtransferase-like [K01011; EC 2.8.1.1, 2.8.1.2]
* 125979506: molybdopterin synthase catalytic subunit [K03635; EC 2.8.1.12]
* nfs1 (125976915): cysteine desulfurase, mitochondrial [K04487; EC 2.8.1.7]
* mocs3 (125980598): adenylyltransferase and sulfurtransferase MOCS3 isoform X1 [K11996; EC 2.7.7.80, 2.8.1.11]
* urm1 (125980153): ubiquitin-related modifier 1 [K12161]
* ctu1 (125994295): cytoplasmic tRNA 2-thiolation protein 1 [K14168; EC 2.7.7.-]
* ctu2 (125978580): cytoplasmic tRNA 2-thiolation protein 2 [K14169]
